Organism: Oryza alta
Source: MapMan bin assignment (PLAZA 5.0)

Biosynthesis (57):
GWHGAZTO000042, GWHGAZTO000827, GWHGAZTO001892, GWHGAZTO002031, GWHGAZTO004365, GWHGAZTO006271, GWHGAZTO006735, GWHGAZTO006736, GWHGAZTO006737, GWHGAZTO007453, GWHGAZTO007546, GWHGAZTO018722, GWHGAZTO019009, GWHGAZTO021699, GWHGAZTO022470, GWHGAZTO023469, GWHGAZTO023595, GWHGAZTO024141, GWHGAZTO027739, GWHGAZTO029318, GWHGAZTO031822, GWHGAZTO032520, GWHGAZTO034943, GWHGAZTO036142, GWHGAZTO037806,
GWHGAZTO038640, GWHGAZTO038696, GWHGAZTO041152, GWHGAZTO041498, GWHGAZTO045356, GWHGAZTO045806, GWHGAZTO053034, GWHGAZTO053337, GWHGAZTO056708, GWHGAZTO058614, GWHGAZTO059059, GWHGAZTO059061, GWHGAZTO059062, GWHGAZTO060199, GWHGAZTO069731, GWHGAZTO070647, GWHGAZTO072320, GWHGAZTO073641, GWHGAZTO074309, GWHGAZTO075926, GWHGAZTO079000, GWHGAZTO080270, GWHGAZTO081360, GWHGAZTO081572, GWHGAZTO083860,
GWHGAZTO085075, GWHGAZTO086635, GWHGAZTO087351, GWHGAZTO087354, GWHGAZTO088969, GWHGAZTO092838, GWHGAZTO093196

Modification and degradation (47):
GWHGAZTO065935, GWHGAZTO056314, GWHGAZTO077210, GWHGAZTO083250, GWHGAZTO023505, GWHGAZTO036386, GWHGAZTO085282, GWHGAZTO014274, GWHGAZTO043669, GWHGAZTO027332, GWHGAZTO082843, GWHGAZTO023500, GWHGAZTO003978, GWHGAZTO077207, GWHGAZTO083001, GWHGAZTO065296, GWHGAZTO053165, GWHGAZTO041354, GWHGAZTO075889, GWHGAZTO093187, GWHGAZTO073899, GWHGAZTO058120, GWHGAZTO023713, GWHGAZTO053164, GWHGAZTO041355,
GWHGAZTO091209, GWHGAZTO093561, GWHGAZTO027324, GWHGAZTO025943, GWHGAZTO010081, GWHGAZTO034340, GWHGAZTO084230, GWHGAZTO065314, GWHGAZTO081346, GWHGAZTO010098, GWHGAZTO091189, GWHGAZTO027334, GWHGAZTO035310, GWHGAZTO034071, GWHGAZTO062319, GWHGAZTO083234, GWHGAZTO005785, GWHGAZTO013285, GWHGAZTO082849, GWHGAZTO077209, GWHGAZTO034321, GWHGAZTO001931

MapMan bin: Cell wall organisation > hemicellulose > xylan
Identifier: 21.2.2
Parent bin: Cell wall organisation > hemicellulose
Child terms with annotated genes: Cell wall organisation > hemicellulose > xylan > biosynthesis (57); Cell wall organisation > hemicellulose > xylan > modification and degradation (47)
